Organism: Caldicellulosiruptor hydrothermalis 108. Proteins placed by automatic annotation (unreviewed entries).

Other members. Genes: Calhy_2131 (E4Q7J4)

Pathway: tricarboxylic acid cycle (carbohydrate metabolism) in Caldicellulosiruptor hydrothermalis 108.
